D-glucarate degradation in Chromohalobacter israelensis DSM 3043

Class: Carbohydrate acid metabolism. Proteins placed by automatic annotation (unreviewed entries).

Sub-pathway: 2,5-dioxopentanoate from D-glucarate
Step 2 of 2: 5-dehydro-4-deoxyglucarate dehydratase (EC 4.2.1.41). Genes: Csal_2487 (Q1QUM4)
  5-dehydro-4-deoxy-D-glucarate + H(+) = 2,5-dioxopentanoate + CO2 + H2O [RHEA:24608]
